Organism: Musa acuminata
Source: MapMan bin assignment (PLAZA 5.0)

Glutaredoxin (38):
Ma07_g03800, Ma11_g12260, Ma09_g06460, Ma00_g00150, Ma10_g21220, Ma08_g09780, Ma06_g28750, Ma11_g03420, Ma08_g34010, Ma02_g17000, Ma10_g26080, Ma01_g17920, Ma06_g25110, Ma01_g18860, Ma01_g01050, Ma04_g29490, Ma00_g04440, Ma01_g04820, Ma06_g25160, Ma01_g07400, Ma07_g05100, Ma05_g18040, Ma05_g06230, Ma07_g01150, Ma10_g27980,
Ma07_g13430, Ma03_g19470, Ma01_g19390, Ma10_g12080, Ma05_g00350, Ma11_g16800, Ma03_g19520, Ma04_g01340, Ma11_g05530, Ma05_g00360, Ma07_g09010, Ma03_g08820, Ma07_g10780

MapMan bin: Protein modification > S-glutathionylation
Identifier: 18.8
Parent bin: Protein modification
Child terms with annotated genes: Protein modification > S-glutathionylation > glutaredoxin (38)
